L-methionine biosynthesis via de novo pathway in Baryphthengus martii

Class: Amino-acid biosynthesis. Proteins placed by automatic annotation (unreviewed entries).

Sub-pathway: L-methionine from L-homocysteine (MetH route)
Step 1 of 1: methionine synthase (EC 2.1.1.13). Genes: Mtr_0 (BARMAR_R12713, A0A7K9EJ56)
  (6S)-5-methyl-5,6,7,8-tetrahydrofolate + L-homocysteine = (6S)-5,6,7,8-tetrahydrofolate + L-methionine [RHEA:11172]

Not placed at a step:
Other members. Genes: Bhmt (BARMAR_R02770, A0A7K9E375)
